Organism: Solanum lycopersicum
Source: MapMan bin assignment (PLAZA 5.0)

Genes assigned to this bin (1):
- LOC101244505 (uncharacterized LOC101244505)

MapMan bin: Cell cycle organisation > organellar DNA replication > genome stability maintenance > RecA-activity modulator (RecX)
Identifier: 13.5.8.3
Parent bin: Cell cycle organisation > organellar DNA replication > genome stability maintenance
